A KEGG organism pathway
Organism: Rhodoferax lithotrophicus (Prokaryotes > Bacteria > Betaproteobacteria > Rhodoferax)
The steps and any description are KEGG's general ones. This genome's genes are matched to them by orthology.
Only part of this genome's gene assignments is listed here.

[Reactions]
  Cobyrinate => Cob(II)yrinate a,c diamide. Cobyrinate + 2 L-Glutamine + 2 ATP + 2 H2O <=> Cob(II)yrinate a,c diamide + 2 L-Glutamate + 2 ADP + 2 Orthophosphate (R05815, EC 6.3.5.11). Catalysed by cobyrinic acid a,c-diamide synthase: MIZ03_2119, MIZ03_2973.
  Hydrogenobyrinate => Hydrogenobyrinate a,c diamide. Hydrogenobyrinate + 2 L-Glutamine + 2 ATP + 2 H2O <=> Hydrogenobyrinate a,c diamide + 2 Orthophosphate + 2 L-Glutamate + 2 ADP (R05224, EC 6.3.5.9). Catalysed by cobyrinic acid a,c-diamide synthase: MIZ03_2119, MIZ03_2973.
  Dimethylbenzimidazole => N1-(5-Phospho-alpha-D-ribosyl)-5,6-dimethylbenzimidazole. Nicotinate D-ribonucleotide + Dimethylbenzimidazole <=> Nicotinate + N1-(5-Phospho-alpha-D-ribosyl)-5,6-dimethylbenzimidazole + H+ (R04148, EC 2.4.2.21). Catalysed by nicotinate-nucleotide--dimethylbenzimidazole phosphoribosyltransferase: MIZ03_1971.
  Heme => Heme O. Heme + H2O + trans,trans-Farnesyl diphosphate <=> Heme O + Diphosphate (R07411, EC 2.5.1.141). Catalysed by heme o synthase: MIZ03_3738.

Name of this pathway: Porphyrin metabolism - Rhodoferax lithotrophicus
KEGG pathway rlh00860
Class: Metabolism > Metabolism of cofactors and vitamins

[Modules complete in this genome]
  Cobalamin biosynthesis, cobyrinate a,c-diamide => cobalamin (M00122)
